L-lysine biosynthesis via DAP pathway in Cellulomonas cellasea DSM 20118

Class: Amino-acid biosynthesis. Proteins placed by automatic annotation (unreviewed entries).

Sub-pathway: (S)-tetrahydrodipicolinate from L-aspartate
Step 1 of 4: aspartate kinase (EC 2.7.2.4). Genes: Q760_06480 (A0A0A0B1L4)
  L-aspartate + ATP = 4-phospho-L-aspartate + ADP [RHEA:23776]
Step 2 of 4: aspartate-semialdehyde dehydrogenase (EC 1.2.1.11). Genes: asd (Q760_06475, A0A0A0B4H4)
  L-aspartate 4-semialdehyde + phosphate + NADP(+) = 4-phospho-L-aspartate + NADPH + H(+) [RHEA:24284]
Step 3 of 4: 4-hydroxy-tetrahydrodipicolinate synthase (EC 4.3.3.7). Genes: dapA (Q760_12345, A0A0A0B9Y8)
  L-aspartate 4-semialdehyde + pyruvate = (2S,4S)-4-hydroxy-2,3,4,5-tetrahydrodipicolinate + H2O + H(+) [RHEA:34171]

Sub-pathway: LL-2,6-diaminopimelate from (S)-tetrahydrodipicolinate (succinylase route)
Step 1 of 3: 2,3,4,5-tetrahydropyridine-2,6-dicarboxylate N-succinyltransferase (EC 2.3.1.117). Genes: dapD (Q760_02810, A0A0A0B609)
  (S)-2,3,4,5-tetrahydrodipicolinate + succinyl-CoA + H2O = (S)-2-succinylamino-6-oxoheptanedioate + CoA [RHEA:17325]

Sub-pathway: DL-2,6-diaminopimelate from LL-2,6-diaminopimelate
Step 1 of 1: diaminopimelate epimerase (EC 5.1.1.7). Genes: dapF (Q760_07440, A0A0A0B5N1)
  (2S,6S)-2,6-diaminopimelate = meso-2,6-diaminopimelate [RHEA:15393]

Sub-pathway: L-lysine from DL-2,6-diaminopimelate
Step 1 of 1: diaminopimelate decarboxylase (EC 4.1.1.20). Genes: lysA (Q760_07495, A0A0A0B5M7)
  meso-2,6-diaminopimelate + H(+) = L-lysine + CO2 [RHEA:15101]
